(R)-pantothenate biosynthesis in Blautia segnis

Class: Cofactor biosynthesis. Proteins placed by automatic annotation (unreviewed entries).

Sub-pathway: (R)-pantoate from 3-methyl-2-oxobutanoate
Step 2 of 2: 2-dehydropantoate 2-reductase (EC 1.1.1.169). Genes: H8S54_15960 (A0A8I0AF25)
  (R)-pantoate + NADP(+) = 2-dehydropantoate + NADPH + H(+) [RHEA:16233]
